L-arginine biosynthesis in Candidatus Chloroploca asiatica

Class: Amino-acid biosynthesis. Proteins placed by automatic annotation (unreviewed entries).

Sub-pathway: N(2)-acetyl-L-ornithine from L-glutamate
Step 1 of 4: amino-acid N-acetyltransferase (EC 2.3.1.1); glutamate N-acetyltransferase (EC 2.3.1.35). Genes: argJ (A9Q02_16000, A0A2H3KK68), argJ (A9Q02_09035, A0A2H3KQQ4)
  L-glutamate + acetyl-CoA = N-acetyl-L-glutamate + CoA + H(+) [RHEA:24292]
  N(2)-acetyl-L-ornithine + L-glutamate = N-acetyl-L-glutamate + L-ornithine [RHEA:15349]
Step 2 of 4: acetylglutamate kinase (EC 2.7.2.8). Genes: argB (A9Q02_15490, A0A2H3L810)
  N-acetyl-L-glutamate + ATP = N-acetyl-L-glutamyl 5-phosphate + ADP [RHEA:14629]
Step 3 of 4: N-acetyl-gamma-glutamyl-phosphate reductase (EC 1.2.1.38). Genes: argC (A9Q02_09645, A0A2H3KQ97)
  N-acetyl-L-glutamate 5-semialdehyde + phosphate + NADP(+) = N-acetyl-L-glutamyl 5-phosphate + NADPH + H(+) [RHEA:21588]
Step 4 of 4: acetylornithine transaminase (EC 2.6.1.11). Genes: argD (A9Q02_17410, A0A2H3KIX8)
  N(2)-acetyl-L-ornithine + 2-oxoglutarate = N-acetyl-L-glutamate 5-semialdehyde + L-glutamate [RHEA:18049]

Sub-pathway: carbamoyl phosphate from bicarbonate
Step 1 of 1: carbamoyl-phosphate synthase (glutamine-hydrolyzing) (EC 6.3.5.5). Genes: carA (A9Q02_05405, A0A2H3L1F0)
  hydrogencarbonate + L-glutamine + 2 ATP + H2O = carbamoyl phosphate + L-glutamate + 2 ADP + phosphate + 2 H(+) [RHEA:18633]
  L-glutamine + H2O = L-glutamate + NH4(+) [RHEA:15889]
Step 1 of 1: carbamoyl-phosphate synthase (glutamine-hydrolyzing) (EC 6.3.5.5); carbamoyl-phosphate synthase (ammonia) (EC 6.3.4.16). Genes: carB (A9Q02_01600, A0A2H3L8N9)
  hydrogencarbonate + L-glutamine + 2 ATP + H2O = carbamoyl phosphate + L-glutamate + 2 ADP + phosphate + 2 H(+) [RHEA:18633]
  hydrogencarbonate + NH4(+) + 2 ATP = carbamoyl phosphate + 2 ADP + phosphate + 2 H(+) [RHEA:18029]

Sub-pathway: L-arginine from L-ornithine and carbamoyl phosphate
Step 2 of 3: argininosuccinate synthase (EC 6.3.4.5). Genes: argG (A9Q02_16010, A0A2H3L0X3)
  L-citrulline + L-aspartate + ATP = 2-(N(omega)-L-arginino)succinate + AMP + diphosphate + H(+) [RHEA:10932]
Step 3 of 3: argininosuccinate lyase (EC 4.3.2.1). Genes: argH (A9Q02_15990, A0A2H3L533)
  2-(N(omega)-L-arginino)succinate = fumarate + L-arginine [RHEA:24020]
